Cysteine and methionine metabolism - Staphylococcus auricularis
KEGG pathway saul00270
Organism: Staphylococcus auricularis (Prokaryotes > Bacteria > Bacilli > Staphylococcus)
The steps and any description are KEGG's general ones. This genome's genes are matched to them by orthology.
Class: Metabolism > Amino acid metabolism

Methionine biosynthesis, aspartate => homoserine => methionine (module M00017, complete in this genome):
(1) L-Aspartate => 4-Phospho-L-aspartate. ATP + L-Aspartate <=> ADP + 4-Phospho-L-aspartate (R00480, EC 2.7.2.4). Catalysed by aspartate kinase: I6G39_06830.
(2) 4-Phospho-L-aspartate => L-Aspartate 4-semialdehyde. L-Aspartate 4-semialdehyde + Orthophosphate + NADP+ <=> 4-Phospho-L-aspartate + NADPH + H+ (R02291, EC 1.2.1.11). Catalysed by aspartate-semialdehyde dehydrogenase: I6G39_06550.
(3) L-Aspartate 4-semialdehyde <=> L-Homoserine. L-Homoserine + NAD+ <=> L-Aspartate 4-semialdehyde + NADH + H+ (R01773, EC 1.1.1.3). Catalysed by homoserine dehydrogenase: I6G39_06825. Alternatively: L-Homoserine + NADP+ <=> L-Aspartate 4-semialdehyde + NADPH + H+ (R01775, EC 1.1.1.3). Catalysed by homoserine dehydrogenase: I6G39_06825.
(4) L-Homoserine <=> O-Succinyl-L-homoserine. Succinyl-CoA + L-Homoserine <=> CoA + O-Succinyl-L-homoserine (R01777, EC 2.3.1.46). Catalysed by homoserine O-acetyltransferase/O-succinyltransferase: I6G39_00560.
(5) O-Succinyl-L-homoserine => L-Cystathionine. O-Succinyl-L-homoserine + L-Cysteine <=> L-Cystathionine + Succinate (R03260, EC 2.5.1.48). Catalysed by cystathionine gamma-synthase: I6G39_00755.
(6) From the product of step 3: L-Homoserine => O-Phospho-L-homoserine. ATP + L-Homoserine <=> ADP + O-Phospho-L-homoserine (R01771, EC 2.7.1.39). Catalysed by homoserine kinase: I6G39_06815.
(7) O-Phospho-L-homoserine => L-Cystathionine. Reaction R13363. No gene is listed for this step.
(8) L-Cystathionine => L-Homocysteine. L-Cystathionine + H2O <=> L-Homocysteine + Ammonia + Pyruvate (R01286, EC 4.4.1.13). Catalysed by cysteine-S-conjugate beta-lyase: I6G39_00750.
(9) L-Homocysteine => L-Methionine. 5-Methyltetrahydrofolate + L-Homocysteine <=> Tetrahydrofolate + L-Methionine (R00946, EC 2.1.1.13). Catalysed by methionine synthase / methylenetetrahydrofolate reductase (NADH): I6G39_00745. Alternatively: 5-Methyltetrahydropteroyltri-L-glutamate + L-Homocysteine <=> Tetrahydropteroyltri-L-glutamate + L-Methionine (R04405, EC 2.1.1.14). Catalysed by 5-methyltetrahydropteroyltriglutamate--homocysteine methyltransferase: metE (I6G39_00740).

Cysteine biosynthesis, serine => cysteine (module M00021, complete in this genome):
(1) L-Serine <=> O-Acetyl-L-serine. L-Serine + Acetyl-CoA <=> O-Acetyl-L-serine + CoA (R00586, EC 2.3.1.30). Catalysed by serine O-acetyltransferase: cysE (I6G39_01700).
(2) O-Acetyl-L-serine + Hydrogen sulfide => L-Cysteine. O-Acetyl-L-serine + Hydrogen sulfide <=> L-Cysteine + Acetate (R00897, EC 2.5.1.47). Catalysed by cysteine synthase: cysK (I6G39_01545).

Cysteine biosynthesis, methionine => cysteine (module M00609, partly present):
(1) L-Methionine => S-Adenosyl-L-methionine. Orthophosphate + Diphosphate + S-Adenosyl-L-methionine <=> ATP + L-Methionine + H2O (R00177, EC 2.5.1.6). Catalysed by S-adenosylmethionine synthetase: I6G39_04740.
(2) S-Adenosyl-L-methionine => S-Adenosyl-L-homocysteine. Reaction R10404. No gene is listed for this step.
(3) S-Adenosyl-L-homocysteine => S-Ribosyl-L-homocysteine. S-Adenosyl-L-homocysteine + H2O <=> S-Ribosyl-L-homocysteine + Adenine (R00194, EC 3.2.2.9). Catalysed by adenosylhomocysteine nucleosidase: I6G39_05570.
(4) S-Ribosyl-L-homocysteine => L-Homocysteine. S-Ribosyl-L-homocysteine <=> (S)-4,5-Dihydroxypentane-2,3-dione + L-Homocysteine (R01291, EC 4.4.1.21). Catalysed by S-ribosylhomocysteine lyase: I6G39_03335.
(5) L-Homocysteine => L-Cystathionine. O-Acetyl-L-serine + L-Homocysteine <=> L-Cystathionine + Acetate (R10305, EC 2.5.1.134). Catalysed by cystathionine beta-synthase (O-acetyl-L-serine): I6G39_10120.
(6) L-Cystathionine <=> L-Cysteine. L-Cystathionine + H2O <=> L-Cysteine + Ammonia + 2-Oxobutanoate (R01001, EC 4.4.1.1). Catalysed by cystathionine gamma-lyase / homocysteine desulfhydrase: I6G39_10115.

Further reactions:
5'-Methylthioadenosine => 5-Methylthio-D-ribose. 5'-Methylthioadenosine + H2O <=> Adenine + 5-Methylthio-D-ribose (R01401, EC 3.2.2.9). Catalysed by adenosylhomocysteine nucleosidase: I6G39_05570.
5'-Methylthioadenosine => S-Methyl-5-thio-D-ribose 1-phosphate. 5'-Methylthioadenosine + Orthophosphate <=> Adenine + S-Methyl-5-thio-D-ribose 1-phosphate (R01402, EC 2.4.2.28). Catalysed by purine-nucleoside/S-methyl-5'-thioadenosine phosphorylase / adenosine deaminase: pgeF (I6G39_07470).
L-Homoserine => O-Acetyl-L-homoserine. Acetyl-CoA + L-Homoserine <=> CoA + O-Acetyl-L-homoserine (R01776, EC 2.3.1.31). Catalysed by homoserine O-acetyltransferase/O-succinyltransferase: I6G39_00560.
O-Acetyl-L-homoserine => L-Homocysteine. O-Acetyl-L-homoserine + Thiosulfate + Thioredoxin + H+ <=> L-Homocysteine + Sulfite + Thioredoxin disulfide + Acetate (R02026). Catalysed by cystathionine gamma-synthase: I6G39_00755.
O-Acetyl-L-homoserine => L-Cystathionine. O-Acetyl-L-homoserine + L-Cysteine <=> L-Cystathionine + Acetate (R03217, EC 2.5.1.48). Catalysed by cystathionine gamma-synthase: I6G39_00755.
O-Succinyl-L-homoserine => 2-Oxobutanoate. O-Succinyl-L-homoserine + H2O <=> 2-Oxobutanoate + Succinate + Ammonia (R00999, EC 2.5.1.48). Catalysed by cystathionine gamma-synthase: I6G39_00755.
2-Oxobutanoate <=> (S)-2-Aminobutanoate. (S)-2-Aminobutanoate + 2-Oxoglutarate <=> 2-Oxobutanoate + L-Glutamate (R10991, EC 2.6.1.42). Catalysed by branched-chain amino acid aminotransferase: I6G39_01850.
O-Succinyl-L-homoserine => L-Homocysteine. O-Succinyl-L-homoserine + Hydrogen sulfide <=> L-Homocysteine + Succinate (R01288, EC 2.5.1.48). Catalysed by cystathionine gamma-synthase: I6G39_00755.
L-Cysteine <=> Pyruvate. L-Cysteine + H2O <=> Hydrogen sulfide + Pyruvate + Ammonia (R00782, EC 4.4.1.1, 4.4.1.13). Catalysed by cysteine-S-conjugate beta-lyase: I6G39_00750; cystathionine gamma-lyase / homocysteine desulfhydrase: I6G39_10115.
Mercaptopyruvate => 3-Mercaptolactate. 3-Mercaptolactate + NAD+ <=> Mercaptopyruvate + NADH + H+ (R03104, EC 1.1.1.27). Catalysed by L-lactate dehydrogenase: I6G39_01835, I6G39_01840, I6G39_04835.
D-Cysteine => Pyruvate. D-Cysteine + H2O <=> Hydrogen sulfide + Ammonia + Pyruvate (R01874, EC 4.4.1.15). Catalysed by D-cysteine desulfhydrase: I6G39_09885.
L-Cystine => Thiocysteine. L-Cystine + H2O <=> Pyruvate + Ammonia + Thiocysteine (R02408, EC 4.4.1.1, 4.4.1.13). Catalysed by cysteine-S-conjugate beta-lyase: I6G39_00750; cystathionine gamma-lyase / homocysteine desulfhydrase: I6G39_10115.
L-Serine => Dehydroalanine. L-Serine <=> Dehydroalanine + H2O (R00590, EC 4.3.1.17). Catalysed by L-serine dehydratase: sdaAA (I6G39_07285), sdaAB (I6G39_07290), sdaAA (I6G39_09750), sdaAB (I6G39_09755).
3-Phosphonooxypyruvate <=> 3-Phospho-D-glycerate. 3-Phospho-D-glycerate + NAD+ <=> 3-Phosphonooxypyruvate + NADH + H+ (R01513, EC 1.1.1.95). Catalysed by D-3-phosphoglycerate dehydrogenase / 2-oxoglutarate reductase: I6G39_05025.
O-Phospho-L-serine => L-Cysteine. O-Phospho-L-serine + Hydrogen sulfide <=> L-Cysteine + Orthophosphate (R07274, EC 2.5.1.47). Catalysed by cysteine synthase: cysK.
L-Methionine S-oxide => L-Methionine. L-Methionine + Thioredoxin disulfide + H2O <=> L-Methionine S-oxide + Thioredoxin (R02025, EC 1.8.4.14). Catalysed by L-methionine (R)-S-oxide reductase: I6G39_05050.

Modules complete in this genome:
Cysteine biosynthesis, serine => cysteine (M00021)
Methionine biosynthesis, aspartate => homoserine => methionine (M00017)
